Lipopolysaccharide biosynthesis in Noviherbaspirillum autotrophicum

Class: Bacterial outer membrane biogenesis. Proteins placed by automatic annotation (unreviewed entries).

Member: 3-deoxy-8-phosphooctulonate synthase (EC 2.5.1.55). Genes: kdsA (TSA66_08530, A0A0C1Y1B7)
  D-arabinose 5-phosphate + phosphoenolpyruvate + H2O = 3-deoxy-alpha-D-manno-2-octulosonate-8-phosphate + phosphate [RHEA:14053]
